Organism: Bombella intestini. Proteins placed by automatic annotation (unreviewed entries).

Sub-pathway: heme O from protoheme
Step 1 of 1: heme o synthase (EC 2.5.1.141). Genes: ctaB (AL01_00275, A0A1S8GQZ2)
  heme b + (2E,6E)-farnesyl diphosphate + H2O = Fe(II)-heme o + diphosphate [RHEA:28070]

Pathway: heme O biosynthesis (porphyrin-containing compound metabolism) in Bombella intestini.
